# Phenylalanine, tyrosine and tryptophan biosynthesis - Nocardia farcinica IFM 10152
KEGG pathway nfa00400
Organism: Nocardia farcinica IFM 10152 (Prokaryotes > Bacteria > Actinomycetota > Nocardia)
The steps and any description are KEGG's general ones. This genome's genes are matched to them by orthology.
Class: Metabolism > Amino acid metabolism

Shikimate pathway, phosphoenolpyruvate + erythrose-4P => chorismate (module M00022, partly present):
1. Phosphoenolpyruvate + D-Erythrose 4-phosphate => 2-Dehydro-3-deoxy-D-arabino-heptonate 7-phosphate. Phosphoenolpyruvate + D-Erythrose 4-phosphate + H2O <=> 2-Dehydro-3-deoxy-D-arabino-heptonate 7-phosphate + Orthophosphate (R01826, EC 2.5.1.54). Catalysed by 3-deoxy-7-phosphoheptulonate synthase: aroG2 (NFA_17320), aroG1 (NFA_6230).
2. 2-Dehydro-3-deoxy-D-arabino-heptonate 7-phosphate => 3-Dehydroquinate. 2-Dehydro-3-deoxy-D-arabino-heptonate 7-phosphate <=> 3-Dehydroquinate + Orthophosphate (R03083, EC 4.2.3.4). Catalysed by 3-dehydroquinate synthase: aroB (NFA_36370); shikimate kinase / 3-dehydroquinate synthase: aroK (NFA_36360).
3. 3-Dehydroquinate <=> 3-Dehydroshikimate. 3-Dehydroquinate <=> 3-Dehydroshikimate + H2O (R03084, EC 4.2.1.10). Catalysed by 3-dehydroquinate dehydratase II: NFA_54990.
4. 3-Dehydroshikimate <=> Shikimate. Reaction R02413. No gene is listed for this step.
5. Shikimate => Shikimate 3-phosphate. ATP + Shikimate <=> ADP + Shikimate 3-phosphate (R02412, EC 2.7.1.71). Catalysed by shikimate kinase / 3-dehydroquinate synthase: aroK.
6. Shikimate 3-phosphate <=> 5-O-(1-Carboxyvinyl)-3-phosphoshikimate. Phosphoenolpyruvate + Shikimate 3-phosphate <=> Orthophosphate + 5-O-(1-Carboxyvinyl)-3-phosphoshikimate (R03460, EC 2.5.1.19). Catalysed by 3-phosphoshikimate 1-carboxyvinyltransferase: aroA (NFA_45890).
7. 5-O-(1-Carboxyvinyl)-3-phosphoshikimate => Chorismate. 5-O-(1-Carboxyvinyl)-3-phosphoshikimate <=> Chorismate + Orthophosphate (R01714, EC 4.2.3.5). Catalysed by chorismate synthase: aroC (NFA_36350).

Tryptophan biosynthesis, chorismate => tryptophan (module M00023, partly present):
1. Chorismate => Anthranilate. Chorismate + Ammonia <=> Anthranilate + Pyruvate + H2O (R00985, EC 4.1.3.27). Catalysed by anthranilate synthase component I: trpE (NFA_18580). Alternatively: Chorismate + L-Glutamine <=> Anthranilate + Pyruvate + L-Glutamate (R00986, EC 4.1.3.27). Catalysed by anthranilate synthase component I: trpE.
2. Anthranilate <=> N-(5-Phospho-D-ribosyl)anthranilate. N-(5-Phospho-D-ribosyl)anthranilate + Diphosphate <=> Anthranilate + 5-Phospho-alpha-D-ribose 1-diphosphate (R01073, EC 2.4.2.18). Catalysed by anthranilate phosphoribosyltransferase: trpD (NFA_17240).
3. N-(5-Phospho-D-ribosyl)anthranilate <=> 1-(2-Carboxyphenylamino)-1-deoxy-D-ribulose 5-phosphate (R03509, EC 5.3.1.24). Catalysed by phosphoribosyl isomerase A: hisA (NFA_18500).
4. 1-(2-Carboxyphenylamino)-1-deoxy-D-ribulose 5-phosphate <=> Indoleglycerol phosphate. 1-(2-Carboxyphenylamino)-1-deoxy-D-ribulose 5-phosphate <=> Indoleglycerol phosphate + CO2 + H2O (R03508, EC 4.1.1.48). Catalysed by indole-3-glycerol phosphate synthase: trpC (NFA_18600).
5. Indoleglycerol phosphate <=> L-Tryptophan. L-Serine + Indoleglycerol phosphate <=> L-Tryptophan + D-Glyceraldehyde 3-phosphate + H2O (R02722, EC 4.2.1.20). Catalysed by tryptophan synthase alpha chain: trpA (NFA_18620); tryptophan synthase beta chain: trpB (NFA_18610).

Phenylalanine biosynthesis, chorismate => phenylpyruvate => phenylalanine (module M00024, partly present):
1. Chorismate <=> Prephenate (R01715, EC 5.4.99.5). Catalysed by chorismate mutase: NFA_49960.
2. Prephenate => Phenylpyruvate. Prephenate <=> Phenylpyruvate + H2O + CO2 (R01373, EC 4.2.1.51). Catalysed by prephenate dehydratase: NFA_1330.
3. Phenylpyruvate <=> L-Phenylalanine. L-Phenylalanine + 2-Oxoglutarate <=> Phenylpyruvate + L-Glutamate (R00694, EC 2.6.1.9). Catalysed by histidinol-phosphate aminotransferase: NFA_16320, hisC (NFA_18460), hisC2 (NFA_2290), NFA_55200.

Tyrosine biosynthesis, chorismate => HPP => tyrosine (module M00025, partly present):
1. Chorismate <=> Prephenate. Reaction R01715 (NFA_49960), as in step 1 of module M00024.
2. Prephenate <=> 3-(4-Hydroxyphenyl)pyruvate. Prephenate + NAD+ <=> 3-(4-Hydroxyphenyl)pyruvate + CO2 + NADH + H+ (R01728, EC 1.3.1.12). Catalysed by prephenate dehydrogenase: NFA_2360.
3. 3-(4-Hydroxyphenyl)pyruvate <=> L-Tyrosine. L-Tyrosine + 2-Oxoglutarate <=> 3-(4-Hydroxyphenyl)pyruvate + L-Glutamate (R00734, EC 2.6.1.9). Catalysed by histidinol-phosphate aminotransferase: NFA_16320, hisC, hisC2, NFA_55200.

Further reactions:
L-Arogenate => L-Phenylalanine. L-Arogenate <=> L-Phenylalanine + H2O + CO2 (R00691, EC 4.2.1.51). Catalysed by prephenate dehydratase: NFA_1330.
Indoleglycerol phosphate <=> Indole. Indoleglycerol phosphate <=> Indole + D-Glyceraldehyde 3-phosphate (R02340, EC 4.2.1.20). Catalysed by tryptophan synthase alpha chain: trpA; tryptophan synthase beta chain: trpB.
Indole => L-Tryptophan. L-Serine + Indole <=> L-Tryptophan + H2O (R00674, EC 4.2.1.20). Catalysed by tryptophan synthase alpha chain: trpA; tryptophan synthase beta chain: trpB.
L-Phenylalanine => L-Tyrosine. Tetrahydrobiopterin + L-Phenylalanine + Oxygen <=> Dihydrobiopterin + L-Tyrosine + H2O (R01795, EC 1.14.16.1). Catalysed by phenylalanine-4-hydroxylase: NFA_9410.
